Organism: Tepidimonas charontis. Proteins placed by automatic annotation (unreviewed entries).

Sub-pathway: UMP from uracil
Step 1 of 1: uracil phosphoribosyltransferase (EC 2.4.2.9). Genes: upp (Tchar_01079, A0A554XGD7)
  UMP + diphosphate = 5-phospho-alpha-D-ribose 1-diphosphate + uracil [RHEA:13017]

Pathway: UMP biosynthesis via salvage pathway (pyrimidine metabolism) in Tepidimonas charontis.
